Organism: Fusarium pseudoanthophilum. Proteins placed by automatic annotation (unreviewed entries).

Sub-pathway: N-acetyl-alpha-D-glucosamine 1-phosphate from alpha-D-glucosamine 6-phosphate (route I)
Step 1 of 2: glucosamine-phosphate N-acetyltransferase (EC 2.3.1.4). Genes: FPANT_10686 (A0A8H5NU09), FPANT_1046 (A0A8H5V2M6)
  D-glucosamine 6-phosphate + acetyl-CoA = N-acetyl-D-glucosamine 6-phosphate + CoA + H(+) [RHEA:10292]
Step 2 of 2: phosphoacetylglucosamine mutase (EC 5.4.2.3). Genes: FPANT_342 (A0A8H5V2T1)
  N-acetyl-alpha-D-glucosamine 1-phosphate = N-acetyl-D-glucosamine 6-phosphate [RHEA:23804]

Not placed at a step:
Other members. Genes: FPANT_8436 (A0A8H5KXZ9)

Pathway: UDP-N-acetyl-alpha-D-glucosamine biosynthesis (nucleotide-sugar biosynthesis) in Fusarium pseudoanthophilum.
